Activation of SMO

Organism: Bos taurus
Source: Reactome R-BTA-5635838

Inferred computationally, by protein orthology, from the curated human pathway; names of forms and residue numbers follow that pathway's proteins.

Part of: Hedgehog 'on' state

Evidence (PubMed): 21801010, 19906846, 17960137, 12192414, 24582806, 24845016, 21356043, 16339192, 14614827, 21695114, 17641202, 20395968, 20412775, 19081070, 23719536, 16459297, 17762891, 22986504, 20844016, 15691767, 23079593, 10966113, 14636583, 22981989

Steps (the source gives no order):

Reaction 1: CSNK1A1 and ADRBK1 dissociate from p-SMO dimer
Inputs: p6S, T-SMO dimer:CSNK1A1:ADRBK1 [ciliary membrane]
Outputs: CSNK1A1 [cilium] + ADRBK1 (GRK2) [cilium] + p6S, T-SMO dimer [ciliary membrane]
Where:
  p6S, T-SMO dimer:CSNK1A1:ADRBK1 = complex of CSNK1A1, ADRBK1 (GRK2), p6S, T-SMO dimer
  p6S, T-SMO dimer = complex of 2 phospho-SMO
  phospho-SMO: with O-phospho-L-serine at 588, O-phospho-L-serine at 590, O-phospho-L-threonine at 593, O-phospho-L-serine at 595, O-phospho-L-serine at 611, O-phospho-L-serine at 615, O-phospho-L-serine at 616
Evidence (PubMed): 21695114

Reaction 2: EFCAB7:IQCE binds EVC2:EVC
Inputs: EFCAB7:IQCE [cilium] + EVC2:EVC [ciliary membrane]
Outputs: IQCE:EFCAB7:EVC2:EVC [ciliary membrane]
Where:
  EFCAB7:IQCE = complex of IQCE, EFCAB7
  EVC2:EVC = complex of EVC, EVC2
  IQCE:EFCAB7:EVC2:EVC = complex of EFCAB7:IQCE, EVC2:EVC
Evidence (PubMed): 23026747, 24582806, 21356043, 22981989

Reaction 3: SMO translocates to the cilium
Inputs: SMO dimer [endocytic vesicle membrane]
Outputs: SMO dimer [ciliary membrane]
Activators (+): Hh-Npp:CDON:PTCH [ciliary membrane] | Hh-Npp:GAS1:PTCH [ciliary membrane] | Hh-Npp:BOC:PTCH1 [ciliary membrane] | SMO dimer:ARRB:KIF3A [endocytic vesicle membrane] | A0A3Q1MGE5 [cytosol]
Where:
  SMO dimer = complex of 2 SMO
  Hh-Npp:CDON:PTCH = complex of CDON, Hh-Npp, PTCH1
  Hh-Npp = any of SHH(34-?), DHH(23-?), IHH
  Hh-Npp:GAS1:PTCH = complex of Hh-Npp, G3MXM5, PTCH1
  Hh-Npp:BOC:PTCH1 = complex of Hh-Npp, BOC:PTCH1
  BOC:PTCH1 = complex of BOC-1, PTCH1
  SMO dimer:ARRB:KIF3A = complex of ARRB, SMO dimer, E1BKE3
  ARRB = any of ARRB1, ARRB2
Evidence (PubMed): 17960137, 19948480, 15618519, 24582806, 19196978, 21695114, 17641202, 23026747, 23719536, 16136078, 19218434, 19365551, 18497258, 22986504, 20844016, 22277298, 21659505, 10966113, 22981989

Members (18): A0A3Q1MGE5, ARRB1, ARRB2, BOC, CDON, CSNK1A1, DHH, E1BKE3, EFCAB7, EVC, EVC2, G3MXM5, GRK2, IHH, IQCE, PTCH1, SHH, SMO